Organism: Rattus norvegicus

Receptors in cell-cell communication lists:
Avpr1a (Vasopressin V1a receptor): listed by ConnectomeDB2025; inferred from the human pair; PMID 31664130
Avpr1b (Vasopressin V1b receptor): listed by ConnectomeDB2025; inferred from the human pair; PMID 17283236
Avpr2 (Vasopressin V2 receptor): listed by ConnectomeDB2025; inferred from the human pair; PMID 9884074
Oxtr (Oxytocin receptor): listed by ConnectomeDB2025; inferred from the human pair; PMID 10519430, 10698266, 12660315, 1313946, 7475979

Ligand: Oxt
Protein name: Oxytocin-neurophysin 1